Organism: Candidatus Desulfofervidus auxilii. Proteins placed by automatic annotation (unreviewed entries).

Other members. Genes: acpP (HS1_001356, A0A7U4TGV7), acpP (HS1_001986, A0A7V1I3E4)

Pathway: KDO(2)-lipid A biosynthesis (glycolipid biosynthesis) in Candidatus Desulfofervidus auxilii.
